# RNA processing > organelle machinery > RNA modification > rRNA methylation > rRNA methyltransferase (CMAL)

Organism: Schrenkiella parvula
Source: MapMan bin assignment (PLAZA 5.0)

Genes assigned to this bin (1):
- Sp6g32580

Identifier: 16.11.3.2.1
Parent bin: RNA processing > organelle machinery > RNA modification > rRNA methylation
